Organism: Mus musculus
Source: Rat Genome Database disease ontology annotations
Evidence codes: ISO sequence orthology

Genes annotated directly (1):
- Dnah2 (dynein, axonemal, heavy chain 2): ISO from OMIM; ISO from ClinVar PMID:24033266

Disease: spermatogenic failure 45
A spermatogenic failure characterized by male infertility due to severe teratozoospermia with multiple morphologic abnormalities of the flagella and disruption of the axonemal complex and mitochondrial sheath that has material basis in homozygous or compound heterozygous mutation in the DNAH2 gene on chromosome 17p13.1.
Identifier: DOID:0112163
Synonyms: DNAH2-RELATED CONDITION; SPGF45
Parent terms: is a autosomal recessive disease; is a spermatogenic failure
